A KEGG organism pathway
Organism: Mesitornis unicolor (brown roatelo) (Eukaryotes > Animals > Birds > other Neoaves)
The steps and any description are KEGG's general ones. This genome's genes are matched to them by orthology.

## Reaction sequence 1
1. (6Z,9Z,12Z,15Z,18Z,21Z)-Tetracosahexaenoyl-CoA => (2E,6Z,9Z,12Z,15Z,18Z,21Z)-Tetracosaheptaenoyl-CoA. (6Z,9Z,12Z,15Z,18Z,21Z)-Tetracosahexaenoyl-CoA + Oxygen <=> (2E,6Z,9Z,12Z,15Z,18Z,21Z)-Tetracosaheptaenoyl-CoA + Hydrogen peroxide (R07934, EC 1.3.3.6). Catalysed by acyl-CoA oxidase: ACOX3 (104536463), ACOX1 (104538390).
2. (2E,6Z,9Z,12Z,15Z,18Z,21Z)-Tetracosaheptaenoyl-CoA => (3R,6Z,9Z,12Z,15Z,18Z,21Z)-3-Hydroxytetracosahexaenoyl-CoA. (3R,6Z,9Z,12Z,15Z,18Z,21Z)-3-Hydroxytetracosahexaenoyl-CoA <=> (2E,6Z,9Z,12Z,15Z,18Z,21Z)-Tetracosaheptaenoyl-CoA + H2O (R07935, EC 4.2.1.119). Catalysed by (3R)-3-hydroxyacyl-CoA dehydrogenase / 3a,7a,12a-trihydroxy-5b-cholest-24-enoyl-CoA hydratase / enoyl-CoA hydratase 2: HSD17B4 (104541285).
3. (3R,6Z,9Z,12Z,15Z,18Z,21Z)-3-Hydroxytetracosahexaenoyl-CoA => (6Z,9Z,12Z,15Z,18Z,21Z)-3-Oxotetracosahexaenoyl-CoA. (3R,6Z,9Z,12Z,15Z,18Z,21Z)-3-Hydroxytetracosahexaenoyl-CoA + NAD+ <=> (6Z,9Z,12Z,15Z,18Z,21Z)-3-Oxotetracosahexaenoyl-CoA + NADH + H+ (R07936, EC 1.1.1.-). Catalysed by (3R)-3-hydroxyacyl-CoA dehydrogenase / 3a,7a,12a-trihydroxy-5b-cholest-24-enoyl-CoA hydratase / enoyl-CoA hydratase 2: HSD17B4.
4. (6Z,9Z,12Z,15Z,18Z,21Z)-3-Oxotetracosahexaenoyl-CoA => (4Z,7Z,10Z,13Z,16Z,19Z)-Docosahexaenoyl-CoA. (4Z,7Z,10Z,13Z,16Z,19Z)-Docosahexaenoyl-CoA + Acetyl-CoA <=> CoA + (6Z,9Z,12Z,15Z,18Z,21Z)-3-Oxotetracosahexaenoyl-CoA (R07937, EC 2.3.1.16, 2.3.1.176). Catalysed by acetyl-CoA acyltransferase 1: ACAA1 (104546343); sterol carrier protein 2: SCP2 (104534615).
5. New starting compound: (6Z,9Z,12Z,15Z,18Z)-Tetracosapentaenoyl-CoA => (2E,6Z,9Z,12Z,15Z,18Z)-Tetracosahexaenoyl-CoA. (6Z,9Z,12Z,15Z,18Z)-Tetracosapentaenoyl-CoA + Oxygen <=> (2E,6Z,9Z,12Z,15Z,18Z)-Tetracosahexaenoyl-CoA + Hydrogen peroxide (R07950, EC 1.3.3.6). Catalysed by acyl-CoA oxidase: ACOX3, ACOX1.
6. (2E,6Z,9Z,12Z,15Z,18Z)-Tetracosahexaenoyl-CoA => (3R,6Z,9Z,12Z,15Z,18Z)-3-Hydroxytetracosapentaenoyl-CoA. (3R,6Z,9Z,12Z,15Z,18Z)-3-Hydroxytetracosapentaenoyl-CoA <=> (2E,6Z,9Z,12Z,15Z,18Z)-Tetracosahexaenoyl-CoA + H2O (R07951, EC 4.2.1.119). Catalysed by (3R)-3-hydroxyacyl-CoA dehydrogenase / 3a,7a,12a-trihydroxy-5b-cholest-24-enoyl-CoA hydratase / enoyl-CoA hydratase 2: HSD17B4.
7. (3R,6Z,9Z,12Z,15Z,18Z)-3-Hydroxytetracosapentaenoyl-CoA => (6Z,9Z,12Z,15Z,18Z)-3-Oxotetracosapentaenoyl-CoA. (3R,6Z,9Z,12Z,15Z,18Z)-3-Hydroxytetracosapentaenoyl-CoA + NAD+ <=> (6Z,9Z,12Z,15Z,18Z)-3-Oxotetracosapentaenoyl-CoA + NADH + H+ (R07952, EC 1.1.1.-). Catalysed by (3R)-3-hydroxyacyl-CoA dehydrogenase / 3a,7a,12a-trihydroxy-5b-cholest-24-enoyl-CoA hydratase / enoyl-CoA hydratase 2: HSD17B4.
8. (6Z,9Z,12Z,15Z,18Z)-3-Oxotetracosapentaenoyl-CoA => (4Z,7Z,10Z,13Z,16Z)-Docosapentaenoyl-CoA. (4Z,7Z,10Z,13Z,16Z)-Docosapentaenoyl-CoA + Acetyl-CoA <=> CoA + (6Z,9Z,12Z,15Z,18Z)-3-Oxotetracosapentaenoyl-CoA (R07953, EC 2.3.1.16, 2.3.1.176). Catalysed by acetyl-CoA acyltransferase 1: ACAA1; sterol carrier protein 2: SCP2.

## Further reactions
- (4Z,7Z,10Z,13Z,16Z,19Z)-Docosahexaenoyl-CoA => (4Z,7Z,10Z,13Z,16Z,19Z)-Docosahexaenoic acid. (4Z,7Z,10Z,13Z,16Z,19Z)-Docosahexaenoyl-CoA + H2O <=> CoA + (4Z,7Z,10Z,13Z,16Z,19Z)-Docosahexaenoic acid (R08180, EC 3.1.2.2). Catalysed by acyl-coenzyme A thioesterase 1/2/4: 104544825, 104548611, 104533630.
- Palmitoyl-CoA => Hexadecanoic acid. Palmitoyl-CoA + H2O <=> CoA + Hexadecanoic acid (R01274, EC 3.1.2.2). Catalysed by acyl-coenzyme A thioesterase 1/2/4: 104544825, 104548611, 104533630; acyl-coenzyme A thioesterase 7: ACOT7 (104545849).
- Palmitoyl-CoA => 3-Oxostearoyl-CoA + CO2 + CoA. Malonyl-CoA + Palmitoyl-CoA <=> 3-Oxostearoyl-CoA + CoA + CO2 (R07758, EC 2.3.1.199). Catalysed by elongation of very long chain fatty acids protein 6: ELOVL6 (104538738).
- 3-Oxostearoyl-CoA + NADPH + H+ => NADP+ + 3-Hydroxyoctadecanoyl-CoA. 3-Oxostearoyl-CoA + NADPH + H+ <=> 3-Hydroxyoctadecanoyl-CoA + NADP+ (R07759, EC 1.1.1.330). Catalysed by 17beta-estradiol 17-dehydrogenase / very-long-chain 3-oxoacyl-CoA reductase: HSD17B12 (104543292).
- 3-Hydroxyoctadecanoyl-CoA => (2E)-Octadecenoyl-CoA. 3-Hydroxyoctadecanoyl-CoA <=> (2E)-Octadecenoyl-CoA + H2O (R07760, EC 4.2.1.134). Catalysed by very-long-chain (3R)-3-hydroxyacyl-CoA dehydratase: HACD4 (104534738), HACD3 (104534805), HACD2 (104538437).
- NADPH + H+ + (2E)-Octadecenoyl-CoA => Stearoyl-CoA. (2E)-Octadecenoyl-CoA + NADPH + H+ <=> Stearoyl-CoA + NADP+ (R07761, EC 1.3.1.93). Catalysed by very-long-chain enoyl-CoA reductase: TECR (104548405).
- Stearoyl-CoA => Oleoyl-CoA. Stearoyl-CoA + 2 Ferrocytochrome b5 + Oxygen + 2 H+ <=> Oleoyl-CoA + 2 Ferricytochrome b5 + 2 H2O (R02222, EC 1.14.19.1). Catalysed by stearoyl-CoA desaturase (Delta-9 desaturase): SCD (104545294), SCD5 (104537519).
- Oleoyl-CoA => (9Z)-Octadecenoic acid. Oleoyl-CoA + H2O <=> CoA + (9Z)-Octadecenoic acid (R08176, EC 3.1.2.2). Catalysed by acyl-coenzyme A thioesterase 1/2/4: 104544825, 104548611, 104533630; acyl-coenzyme A thioesterase 7: ACOT7.
- Linoleoyl-CoA => gamma-Linolenoyl-CoA. Linoleoyl-CoA + 2 Ferrocytochrome b5 + Oxygen + 2 H+ <=> gamma-Linolenoyl-CoA + 2 Ferricytochrome b5 + 2 H2O (R03814, EC 1.14.19.3). Catalysed by acyl-CoA 6-desaturase (Delta-6 desaturase): 104535393.
- gamma-Linolenoyl-CoA => (6Z,9Z,12Z)-Octadecatrienoic acid. gamma-Linolenoyl-CoA + H2O <=> CoA + (6Z,9Z,12Z)-Octadecatrienoic acid (R08181, EC 3.1.2.2). Catalysed by acyl-coenzyme A thioesterase 1/2/4: 104544825, 104548611, 104533630; acyl-coenzyme A thioesterase 7: ACOT7.
- Linoleoyl-CoA => Linoleate. Linoleoyl-CoA + H2O <=> CoA + Linoleate (R08177, EC 3.1.2.2). Catalysed by acyl-coenzyme A thioesterase 1/2/4: 104544825, 104548611, 104533630; acyl-coenzyme A thioesterase 7: ACOT7.
- (9Z,12Z,15Z)-Octadecatrienoyl-CoA => (6Z,9Z,12Z,15Z)-Octadecatetraenoyl-CoA. (9Z,12Z,15Z)-Octadecatrienoyl-CoA + 2 Ferrocytochrome b5 + Oxygen + 2 H+ <=> (6Z,9Z,12Z,15Z)-Octadecatetraenoyl-CoA + 2 Ferricytochrome b5 + 2 H2O (R07933, EC 1.14.19.3). Catalysed by acyl-CoA 6-desaturase (Delta-6 desaturase): 104535393.
- (9Z,12Z,15Z)-Octadecatrienoyl-CoA => (9Z,12Z,15Z)-Octadecatrienoic acid. (9Z,12Z,15Z)-Octadecatrienoyl-CoA + H2O <=> CoA + (9Z,12Z,15Z)-Octadecatrienoic acid (R08178, EC 3.1.2.2). Catalysed by acyl-coenzyme A thioesterase 1/2/4: 104544825, 104548611, 104533630; acyl-coenzyme A thioesterase 7: ACOT7.
- Oleoyl-CoA => (6Z,9Z)-Octadecadienoyl-CoA. Oleoyl-CoA + 2 Ferrocytochrome b5 + Oxygen + 2 H+ <=> (6Z,9Z)-Octadecadienoyl-CoA + 2 Ferricytochrome b5 + 2 H2O (R12167, EC 1.14.19.3). Catalysed by acyl-CoA 6-desaturase (Delta-6 desaturase): 104535393.
- Stearoyl-CoA => Octadecanoic acid. Stearoyl-CoA + H2O <=> CoA + Octadecanoic acid (R08174, EC 3.1.2.2). Catalysed by acyl-coenzyme A thioesterase 1/2/4: 104544825, 104548611, 104533630; acyl-coenzyme A thioesterase 7: ACOT7.
- Eicosanoyl-CoA => Icosanoic acid. Eicosanoyl-CoA + H2O <=> CoA + Icosanoic acid (R08175, EC 3.1.2.2). Catalysed by acyl-coenzyme A thioesterase 1/2/4: 104544825, 104548611, 104533630.
- (9Z,12Z,15Z,18Z,21Z)-Tetracosapentaenoyl-CoA => (6Z,9Z,12Z,15Z,18Z,21Z)-Tetracosahexaenoyl-CoA. (9Z,12Z,15Z,18Z,21Z)-Tetracosapentaenoyl-CoA + 2 Ferrocytochrome b5 + Oxygen + 2 H+ <=> (6Z,9Z,12Z,15Z,18Z,21Z)-Tetracosahexaenoyl-CoA + 2 Ferricytochrome b5 + 2 H2O (R11110, EC 1.14.19.3). Catalysed by acyl-CoA 6-desaturase (Delta-6 desaturase): 104535393.
- (9Z,12Z,15Z,18Z)-Tetracosatetraenoyl-CoA => (6Z,9Z,12Z,15Z,18Z)-Tetracosapentaenoyl-CoA. (9Z,12Z,15Z,18Z)-Tetracosatetraenoyl-CoA + 2 Ferrocytochrome b5 + Oxygen + 2 H+ <=> (6Z,9Z,12Z,15Z,18Z)-Tetracosapentaenoyl-CoA + 2 Ferricytochrome b5 + 2 H2O (R11111, EC 1.14.19.3). Catalysed by acyl-CoA 6-desaturase (Delta-6 desaturase): 104535393.
- Icosenoyl-CoA => (8Z,11Z)-Icosadienoyl-CoA. Icosenoyl-CoA + 2 Ferrocytochrome b5 + Oxygen + 2 H+ <=> (8Z,11Z)-Icosadienoyl-CoA + 2 Ferricytochrome b5 + 2 H2O (R12168, EC 1.14.19.3). Catalysed by acyl-CoA 6-desaturase (Delta-6 desaturase): 104535393.
- (8Z,11Z)-Icosadienoyl-CoA => (5Z,8Z,11Z)-Icosatrienoyl-CoA. (8Z,11Z)-Icosadienoyl-CoA + 2 Ferrocytochrome b5 + Oxygen + 2 H+ <=> (5Z,8Z,11Z)-Icosatrienoyl-CoA + 2 Ferricytochrome b5 + 2 H2O (R12169, EC 1.14.19.44). Catalysed by acyl-CoA (8-3)-desaturase (Delta-5 desaturase): 104538638, 104538639, 104538640.
- (11Z,14Z,17Z)-Icosatrienoyl-CoA => (8Z,11Z,14Z,17Z)-Icosatetraenoyl-CoA. (11Z,14Z,17Z)-Icosatrienoyl-CoA + 2 Ferrocytochrome b5 + Oxygen + 2 H+ <=> (8Z,11Z,14Z,17Z)-Icosatetraenoyl-CoA + 2 Ferricytochrome b5 + 2 H2O (R12170, EC 1.14.19.3). Catalysed by acyl-CoA 6-desaturase (Delta-6 desaturase): 104535393.
- (8Z,11Z,14Z,17Z)-Icosatetraenoyl-CoA => (5Z,8Z,11Z,14Z,17Z)-Icosapentaenoyl-CoA. (8Z,11Z,14Z,17Z)-Icosatetraenoyl-CoA + 2 Ferrocytochrome b5 + Oxygen + 2 H+ <=> (5Z,8Z,11Z,14Z,17Z)-Icosapentaenoyl-CoA + 2 Ferricytochrome b5 + 2 H2O (R11060, EC 1.14.19.44). Catalysed by acyl-CoA (8-3)-desaturase (Delta-5 desaturase): 104538638, 104538639, 104538640.
- (5Z,8Z,11Z,14Z,17Z)-Icosapentaenoyl-CoA => (5Z,8Z,11Z,14Z,17Z)-Icosapentaenoic acid. (5Z,8Z,11Z,14Z,17Z)-Icosapentaenoyl-CoA + H2O <=> CoA + (5Z,8Z,11Z,14Z,17Z)-Icosapentaenoic acid (R08179, EC 3.1.2.2). Catalysed by acyl-coenzyme A thioesterase 1/2/4: 104544825, 104548611, 104533630.
- (11Z,14Z)-Icosadienoyl-CoA => 8,11,14-Eicosatrienoyl-CoA. (11Z,14Z)-Icosadienoyl-CoA + 2 Ferrocytochrome b5 + Oxygen + 2 H+ <=> 8,11,14-Eicosatrienoyl-CoA + 2 Ferricytochrome b5 + 2 H2O (R12171, EC 1.14.19.3). Catalysed by acyl-CoA 6-desaturase (Delta-6 desaturase): 104535393.
- 8,11,14-Eicosatrienoyl-CoA => Dihomo-gamma-linolenate. 8,11,14-Eicosatrienoyl-CoA + H2O <=> CoA + Dihomo-gamma-linolenate (R08182, EC 3.1.2.2). Catalysed by acyl-coenzyme A thioesterase 1/2/4: 104544825, 104548611, 104533630.
- 8,11,14-Eicosatrienoyl-CoA => Arachidonyl-CoA. 8,11,14-Eicosatrienoyl-CoA + 2 Ferrocytochrome b5 + Oxygen + 2 H+ <=> Arachidonyl-CoA + 2 Ferricytochrome b5 + 2 H2O (R11059, EC 1.14.19.44). Catalysed by acyl-CoA (8-3)-desaturase (Delta-5 desaturase): 104538638, 104538639, 104538640.
- Arachidonyl-CoA => Arachidonate. Arachidonyl-CoA + H2O <=> CoA + Arachidonate (R08183, EC 3.1.2.2). Catalysed by acyl-coenzyme A thioesterase 1/2/4: 104544825, 104548611, 104533630.
- Palmitoyl-CoA => Sapienoyl-CoA. Palmitoyl-CoA + 2 Ferrocytochrome b5 + Oxygen + 2 H+ <=> Sapienoyl-CoA + 2 Ferricytochrome b5 + 2 H2O (R12172, EC 1.14.19.3). Catalysed by acyl-CoA 6-desaturase (Delta-6 desaturase): 104535393.
- Palmitoyl-CoA => Palmitoleoyl-CoA. Palmitoyl-CoA + 2 Ferrocytochrome b5 + Oxygen + 2 H+ <=> Palmitoleoyl-CoA + 2 Ferricytochrome b5 + 2 H2O (R12173, EC 1.14.19.1). Catalysed by stearoyl-CoA desaturase (Delta-9 desaturase): SCD, SCD5.

## Other genes on the map
- ELOVL1 (104538951): elongation of very long chain fatty acids protein 1 isoform X1 [K10247; EC 2.3.1.199]
- ELOVL2 (104542249): elongation of very long chain fatty acids protein 2 [K10205; EC 2.3.1.199]
- 104541399: LOW QUALITY PROTEIN: elongation of very long chain fatty acids protein 4-like [K10249; EC 2.3.1.199]
- ELOVL4 (104536818): elongation of very long chain fatty acids protein 4 [K10249; EC 2.3.1.199]
- ELOVL5 (104544973): LOW QUALITY PROTEIN: elongation of very long chain fatty acids protein 5 [K10244; EC 2.3.1.199]

This pathway is Biosynthesis of unsaturated fatty acids - Mesitornis unicolor (brown roatelo).
KEGG pathway mui01040
Class: Metabolism > Lipid metabolism

## Modules complete in this genome
- Fatty acid elongation in endoplasmic reticulum (M00415)
- beta-Oxidation, peroxisome, VLCFA (M00861)
